Organism: Rattus norvegicus (translated from human by orthology)
Evidence: text mining, prediction, high-throughput screens or automatic expansion of pathway diagrams; not curated as such by hand

Text-mined or predicted regulation:
Apex1 (DNA repair nuclease/redox regulator APEX1) induces transcription of [this gene product] [ExTRI; PMID 17203305]
Transcription factors without a cited paper, each regulates transcription of [this gene product]: A0A8I5ZMQ8, E2f4, Egr1, Ets1, Fos, Foxa1, Gata2, Mitf [PAZAR, DoRothEA confidence D]; Myc [ENCODE-proximal]; Tfap2c [JASPAR, PAZAR, DoRothEA confidence C]; Tp53 [ARACNe-GTEx, RegNetwork, TRED, DoRothEA confidence D]

Target: Lig3
Identifier: A0A0G2JV76